A KEGG organism pathway
Organism: Alteromonas marina (Prokaryotes > Bacteria > other Gammaproteobacteria > Alteromonas)
Derived from the reference map by orthology, which does not show that the pathway is active here.
Only part of this genome's gene assignments is listed here.

## Reactions
  L-Selenocysteine => L-Alanine + Hydrogen selenide. L-Selenocysteine + Reduced acceptor <=> Hydrogen selenide + L-Alanine + Acceptor (R03599, EC 4.4.1.16). Catalysed by cysteine desulfurase / selenocysteine lyase: ACI7YQ_13140.
  Selenate => Adenylyl selenate. ATP + Selenate <=> Diphosphate + Adenylyl selenate (R04929, EC 2.7.7.4). Catalysed by sulfate adenylyltransferase subunit 1: cysN (ACI7YQ_05840); sulfate adenylyltransferase subunit 2: cysD (ACI7YQ_05855).
  L-Selenocystathionine => Selenohomocysteine. L-Selenocystathionine + H2O <=> Selenohomocysteine + Ammonia + Pyruvate (R04941, EC 4.4.1.13). Catalysed by cysteine-S-conjugate beta-lyase: ACI7YQ_10025, ACI7YQ_15295.
  Selenohomocysteine => L-Selenomethionine. Selenohomocysteine + 5-Methyltetrahydropteroyltri-L-glutamate <=> L-Selenomethionine + Tetrahydropteroyltri-L-glutamate (R09365, EC 2.1.1.13, 2.1.1.14). Catalysed by 5-methyltetrahydrofolate--homocysteine methyltransferase: metH (ACI7YQ_05130); 5-methyltetrahydropteroyltriglutamate--homocysteine methyltransferase: ACI7YQ_11070.
  L-Selenomethionine => Selenomethionyl-tRNA(Met). ATP + L-Selenomethionine + tRNA(Met) <=> AMP + Diphosphate + Selenomethionyl-tRNA(Met) (R04773, EC 6.1.1.10). Catalysed by methionyl-tRNA synthetase: metG (ACI7YQ_11780).
  Selenite => Hydrogen selenide. Hydrogen selenide + 3 NADP+ + 3 H2O <=> Selenite + 3 NADPH + 5 H+ (R03596, EC 1.8.1.9). Catalysed by thioredoxin reductase (NADPH): trxB (ACI7YQ_08690).
  Methylselenic acid => Methaneselenol. 2 NADPH + 2 H+ + Methylselenic acid <=> 2 NADP+ + 2 H2O + Methaneselenol (R09372, EC 1.8.1.9). Catalysed by thioredoxin reductase (NADPH): trxB.

This pathway is Selenocompound metabolism - Alteromonas marina.
KEGG pathway amab00450
Class: Metabolism > Metabolism of other amino acids
